# Protein homeostasis > protein quality control > mitochondrial Hsp70 chaperone system > nucleotide exchange factor (MGE)

Organism: Oryza sativa Japonica Group
Source: MapMan bin assignment (MapMan store resource 541)

Genes assigned to this bin (2):
- LOC4346621 (grpE protein homolog 2, mitochondrial)
- LOC4345316 (grpE protein homolog 2, mitochondrial)

Identifier: 19.1.3.3
Parent bin: Protein homeostasis > protein quality control > mitochondrial Hsp70 chaperone system
